LPS lipid A biosynthesis in Sphingobacterium wenxiniae

Class: Bacterial outer membrane biogenesis. Proteins placed by automatic annotation (unreviewed entries).

Member: UDP-3-O-(3-hydroxymyristoyl)glucosamine N-acyltransferase (EC 2.3.1.191). Genes: lpxD (SAMN05660206_103168, A0A1I6R7J7)
  a UDP-3-O-[(3R)-3-hydroxyacyl]-alpha-D-glucosamine + a (3R)-hydroxyacyl-[ACP] = a UDP-2-N,3-O-bis[(3R)-3-hydroxyacyl]-alpha-D-glucosamine + holo-[ACP] + H(+) [RHEA:53836]
